A KEGG organism pathway
Organism: Microbacterium triticisoli (Prokaryotes > Bacteria > Actinomycetota > Microbacterium)
Genes are placed on KEGG's reference pathway by orthology. The organism may not use every step.
Only part of this genome's gene assignments is listed here.

## Reaction sequence 1 (genes listed for only part of it)
1) UDP => dUDP. dUDP + Thioredoxin disulfide + H2O <=> Thioredoxin + UDP (R02018, EC 1.17.4.1). Catalysed by ribonucleoside-diphosphate reductase alpha chain: nrdE (OED01_11295).
2) dUDP <=> dUTP. ATP + dUDP <=> ADP + dUTP (R02331, EC 2.7.4.6). Catalysed by nucleoside-diphosphate kinase: ndk (OED01_09330).
3) dUTP => dUMP. dUTP + H2O <=> dUMP + Diphosphate (R02100, EC 3.6.1.23). Catalysed by dUTP diphosphatase: dut (OED01_07660).
4) dUMP => dTMP. Reaction R02101 or R06613.
5) dTMP => dTDP. ATP + dTMP <=> ADP + dTDP (R02094, EC 2.7.4.9). Catalysed by dTMP kinase: tmk (OED01_04000).
6) dTDP <=> dTTP. ATP + dTDP <=> ADP + dTTP (R02093, EC 2.7.4.6). Catalysed by nucleoside-diphosphate kinase: ndk.

## Reaction sequence 2
1) ADP => dADP. dADP + Thioredoxin disulfide + H2O <=> Thioredoxin + ADP (R02017, EC 1.17.4.1). Catalysed by ribonucleoside-diphosphate reductase alpha chain: nrdE.
2) dADP => dATP. ATP + dADP <=> ADP + dATP (R01137, EC 2.7.4.6). Catalysed by nucleoside-diphosphate kinase: ndk.
3) New starting compound: GDP => dGDP. dGDP + Thioredoxin disulfide + H2O <=> GDP + Thioredoxin (R02019, EC 1.17.4.1). Catalysed by ribonucleoside-diphosphate reductase alpha chain: nrdE.
4) dGDP => dGTP. ATP + dGDP <=> ADP + dGTP (R01857, EC 2.7.4.6). Catalysed by nucleoside-diphosphate kinase: ndk.
5) New starting compound: CDP => dCDP. dCDP + Thioredoxin disulfide + H2O <=> Thioredoxin + CDP (R02024, EC 1.17.4.1). Catalysed by ribonucleoside-diphosphate reductase alpha chain: nrdE.
6) dCDP <=> dCTP. ATP + dCDP <=> ADP + dCTP (R02326, EC 2.7.4.6). Catalysed by nucleoside-diphosphate kinase: ndk.
7) New starting compound: UDP => dUDP. Reaction R02018 (nrdE), as in step 1 of reaction sequence 1.
8) dUDP <=> dUTP. Reaction R02331 (ndk), as in step 2 of reaction sequence 1.

## Reaction sequence 3 (genes listed for only part of it)
1) UMP <=> UDP. ATP + UMP <=> ADP + UDP (R00158, EC 2.7.4.22). Catalysed by uridylate kinase: pyrH (OED01_07135).
2) UDP <=> UTP. ATP + UDP <=> ADP + UTP (R00156, EC 2.7.4.6). Catalysed by nucleoside-diphosphate kinase: ndk.
3) UTP => CTP. Reaction R00571 or R00573.
4) CTP <=> CDP. ATP + CDP <=> ADP + CTP (R00570, EC 2.7.4.6). Catalysed by nucleoside-diphosphate kinase: ndk.

## Further reactions
  L-Glutamine => Carbamoyl phosphate. 2 ATP + L-Glutamine + HCO3- + H2O <=> 2 ADP + Orthophosphate + L-Glutamate + Carbamoyl phosphate (R00575, EC 6.3.5.5). Catalysed by carbamoyl-phosphate synthase large subunit: carB (OED01_08060); carbamoyl-phosphate synthase small subunit: carA (OED01_08055).
  Orotate + 5-Phospho-alpha-D-ribose 1-diphosphate <=> Orotidine 5'-phosphate. Orotidine 5'-phosphate + Diphosphate <=> Orotate + 5-Phospho-alpha-D-ribose 1-diphosphate (R01870, EC 2.4.2.10). Catalysed by orotate phosphoribosyltransferase: pyrE (OED01_01035).
  Orotidine 5'-phosphate => UMP. Orotidine 5'-phosphate <=> UMP + CO2 (R00965, EC 4.1.1.23). Catalysed by orotidine-5'-phosphate decarboxylase: pyrF (OED01_08065).
  Uracil => UMP. UMP + Diphosphate <=> Uracil + 5-Phospho-alpha-D-ribose 1-diphosphate (R00966, EC 2.4.2.9). Catalysed by uracil phosphoribosyltransferase: upp (OED01_12745); pyrimidine operon attenuation protein / uracil phosphoribosyltransferase: pyrR (OED01_08035).
  UMP => Uridine. UMP + H2O <=> Uridine + Orthophosphate (R00963, EC 3.1.3.5). Catalysed by 5'/3'-nucleotidase: OED01_02970.
  dUMP => dUDP. ATP + dUMP <=> ADP + dUDP (R02098, EC 2.7.4.9). Catalysed by dTMP kinase: tmk.
  dUMP => Deoxyuridine. dUMP + H2O <=> Deoxyuridine + Orthophosphate (R02102, EC 3.1.3.5). Catalysed by 5'/3'-nucleotidase: OED01_02970.
  dTMP => Thymidine. dTMP + H2O <=> Thymidine + Orthophosphate (R01569, EC 3.1.3.5). Catalysed by 5'/3'-nucleotidase: OED01_02970.
  dTTP => dTMP. dTTP + H2O <=> dTMP + Diphosphate (R11323, EC 3.6.1.-). Catalysed by nucleoside triphosphate pyrophosphatase: OED01_10780.
  UTP => UMP. UTP + H2O <=> UMP + Diphosphate (R00662, EC 3.6.1.-). Catalysed by nucleoside triphosphate pyrophosphatase: OED01_10780.
  CTP => CMP. CTP + H2O <=> CMP + Diphosphate (R00515, EC 3.6.1.-). Catalysed by nucleoside triphosphate pyrophosphatase: OED01_10780.
  CMP => Cytidine. CMP + H2O <=> Cytidine + Orthophosphate (R00511, EC 3.1.3.5). Catalysed by 5'/3'-nucleotidase: OED01_02970.
  CMP <=> CDP. ATP + CMP <=> ADP + CDP (R00512, EC 2.7.4.25). Catalysed by CMP/dCMP kinase: cmk (OED01_10205).
  dCMP => Deoxycytidine. dCMP + H2O <=> Deoxycytidine + Orthophosphate (R01664, EC 3.1.3.5). Catalysed by 5'/3'-nucleotidase: OED01_02970.
  dCMP <=> dCDP. ATP + dCMP <=> ADP + dCDP (R01665, EC 2.7.4.25). Catalysed by CMP/dCMP kinase: cmk.
  2'-Deoxy-5-hydroxymethylcytidine-5'-diphosphate => 2'-Deoxy-5-hydroxymethylcytidine-5'-triphosphate. 2'-Deoxy-5-hydroxymethylcytidine-5'-diphosphate + ATP <=> 2'-Deoxy-5-hydroxymethylcytidine-5'-triphosphate + ADP (R00139, EC 2.7.4.6). Catalysed by nucleoside-diphosphate kinase: ndk.
  dCTP => dUTP. dCTP + H2O <=> dUTP + Ammonia (R02325, EC 3.5.4.13). Catalysed by dCTP deaminase: dcd (OED01_00535).
  3'-UMP => Uridine. 3'-UMP + H2O <=> Uridine + Orthophosphate (R01877, EC 3.1.3.6). Catalysed by 5'/3'-nucleotidase: OED01_02970.
  3'-CMP => Cytidine. 3'-CMP + H2O <=> Cytidine + Orthophosphate (R02370, EC 3.1.3.6). Catalysed by 5'/3'-nucleotidase: OED01_02970.

Name of this pathway: Pyrimidine metabolism - Microbacterium triticisoli
KEGG pathway mimz00240
Class: Metabolism > Nucleotide metabolism

## Modules complete in this genome
  Pyrimidine deoxyribonucleotide biosynthesis, UDP => dTTP (M00938)
